uracil degradation I (reductive)

Organism: Triticum urartu
Source: WheataCyc enzyme list, placed on PMN pathways by enzyme name (computationally predicted pathway/genome database)

Reaction steps:
1. uracil + NADPH + H+ => 5,6-dihydrouracil + NADP+ (EC 1.3.1.2; 1.3.1.2-RXN)
   no enzyme is linked to this step in the database
2. H2O + 5,6-dihydrouracil => H+ + 3-ureidopropanoate (EC 3.5.2.2; DIHYDROPYRIMIDINASE-RXN)
   enzyme: dihydropyrimidinase, encoded by TuG1812G0600003264.01, TuG1812G0300003751.01
3. 3-ureidopropanoate + H2O + 2 H+ => β-alanine + ammonium + CO2 (EC 3.5.1.6; BETA-UREIDOPROPIONASE-RXN)
   no enzyme is linked to this step in the database

Genes (2): TuG1812G0600003264.01, TuG1812G0300003751.01

Identifier: PWY-3982
Synonyms: β-alanine biosynthesis
Pathway class: β Alanine Biosynthesis; Uracil Degradation
Linked pathways: uracil -> pyrimidine deoxyribonucleosides degradation
Evidence in the reference record: computational

Summary (from the reference record of this pathway):
General Information: Pyrimidines can be catabolized through three different pathways. The best characterized is the reductive pathway (this pathway and thymine degradation(reductive)) in which pyrimidines are reduced toβ-amino acids, CO2 and ammonia. The pathway is found in mammals, microorganisms and plants [PMID 13428755, 13416173, 8650301]. The oxidative pathway is only found in a few bacterial species and has not been characterized nearly as well. In it uracil is converted to urea and malonate via barbiturate [PMID 12981104, 14955523]. A third pathway has recently been discovered in E. coli and other bacteria, but has not been characterized yet [PMID 16540542]. β-alanine is a central component of (R)-pantothenate and γ-butyrobetaine biosynthesis. In bacteria the synthesis of β-alanine occurs through the decarboxylation of L-aspartate. This route of biosynthesis however appears to be unique to prokaryotes and absent in eukaryotes. In several plants species as well as mammals β-alanine was shown to be derived from the degradation of uracil [PMID 8650301]. Radiotracer experiments in germinating grains of Triticum sativum and whole plants of Limonium latifolium showed that uracil can be efficiently converted to the β-alanine. Experiments in Arabidopsis plants indicate that pyrimidine degradation may play an important role in re-allocating nitrogen stored in pyrimidines to general nitrogen metabolism pathways under conditions of low nitrogen [PMID 19413687]. In Arabidopsis thaliana: In Arabidopsis thaliana, at least three different enzymes have been linked to this pathway based on mutant phenotypes. Mutant plants (pyd1, pyd2, and pyd3) have increased levels of uracil and decreased release of labeled CO2 from C14-labeled uracil [PMID 19413687]. Furthermore, pyd2 and pyd3 mutants cannot survive on uracil as their sole nitrogen source indicating that these two enzymes are required for uracil catabolism. pyd1 mutants can survive on uracil and have a higher fraction of labeled uracil metabolized than the other two mutants suggesting that another may catalyze the first reaction in the pathway or that an alternative route of uracil degradation that still includes the second and and third reactions shown in this pathway [PMID 19413687]. Transcripts of all three Arabidopsis genes associated with this pathway (PYD1, 2, and 3), are up-regulated by growth under low nitrogen conditions or in the presence of high levels of uracil [PMID 19413687]. Currently, very little is known about the sub-cellular compartmentation of this pathway. But, the finding that PYD1 localizes to the plastid, PYD2 to the secretory system, and PYD3 to the cytosol indicates that this degradation pathway may be associated with more than one organelle [PMID 19413687] and that various intermediates may need to be transported during the catabolic process.
